Metabolic network rhea_CHLTR of Chlamydia trachomatis serovar D (strain ATCC VR-885 / DSM 19411 / UW-3/Cx): one group of reactions.

- starch synthase: [(1->4)-alpha-D-glucosyl](n) + ADP-alpha-D-glucose <=> [(1->4)-alpha-D-glucosyl](n+1) + ADP [generic compartment 1]. Genes: glgA
- tRNA-guanosine(34) preQ1 transglycosylase: guanosine(34) in tRNA + 7-aminomethyl-7-carbaguanine <=> 7-aminomethyl-7-carbaguanosine(34) in tRNA + guanine [generic compartment 1]. Genes: tgt
- glycogen phosphorylase: [(1->4)-alpha-D-glucosyl](n) + phosphate <=> [(1->4)-alpha-D-glucosyl](n-1) + alpha-D-glucose 1-phosphate [generic compartment 1]. Genes: glgP
- lipid IVA 3-deoxy-D-manno-octulosonic acid transferase: alpha-Kdo-(2->6)-lipid IVA (E. coli) + CMP + H(+) <=> CMP-3-deoxy-beta-D-manno-octulosonate + lipid IVA (E. coli) [generic compartment 1]. Genes: gseA
- (Kdo)-lipid IVA 3-deoxy-D-manno-octulosonic acid transferase: alpha-Kdo-(2->6)-lipid IVA (E. coli) + CMP-3-deoxy-beta-D-manno-octulosonate <=> CMP + alpha-Kdo-(2->4)-alpha-Kdo-(2->6)-lipid IVA (E. coli) + H(+) [generic compartment 1]. Genes: gseA
- (Kdo)2-lipid IVA (2-8) 3-deoxy-D-manno-octulosonic acid transferase: CMP + H(+) + alpha-Kdo-(2->8)-alpha-Kdo-(2->4)-alpha-Kdo-(2->6)-lipid IVA (E. coli) <=> alpha-Kdo-(2->4)-alpha-Kdo-(2->6)-lipid IVA (E. coli) + CMP-3-deoxy-beta-D-manno-octulosonate [generic compartment 1]. Genes: gseA
- undecaprenyldiphospho-muramoylpentapeptide beta-N-acetylglucosaminyltransferase: UDP + di-trans,octa-cis-undecaprenyl diphospho-[N-acetyl-alpha-D-glucosaminyl-(1->4)]-N-acetyl-alpha-D-muramoyl-L-alanyl-D-glutamyl-meso-2,6-diaminopimeloyl-D-alanyl-D-alanine + H(+) <=> UDP-N-acetyl-alpha-D-glucosamine + di-trans,octa-cis-undecaprenyl diphospho-N-acetyl-alpha-D-muramoyl-L-alanyl-D-glutamyl-meso-2,6-diaminopimeloyl-D-alanyl-D-alanine [generic compartment 1]. Genes: murG
- lipid-A-disaccharide synthase: UDP + a lipid A disaccharide <=> a lipid X + a UDP-2-N,3-O-bis[(3R)-3-hydroxyacyl]-alpha-D-glucosamine [generic compartment 1]. Genes: lpxB

Group: Transferases: glycosyltransferases (EC 2.4)
